One subsystem of EMBL GEMs Tepidiphilus thermophilus JCM 19170, a genome-scale metabolic model of Tepidiphilus thermophilus JCM 19170: 11 reactions and 10 genes.
The model file names no subsystems; reactions are grouped by the subsystem or pathway that their identifiers have in BiGG, VMH, KEGG or MetaCyc, so a group may be only a fragment of its pathway.

1. Homoserine O trans acetylase, EC 2.3.1.31
   Acetyl-CoA + L-Homoserine <=> Coenzyme A + O Acetyl L homoserine  (cytosol)
   Genes: WP_055423357.1 and WP_055423358.1

2. O acetylhomoserine  thiol  lyase, EC 2.5.1.49
   Hydrogen sulfide + O Acetyl L homoserine => Acetate + H+ + L-Homocysteine  (cytosol)
   Genes: WP_055423593.1

3. Adenosylhomocysteinase, EC 3.3.1.1
   S-Adenosyl-L-homocysteine + H2O <=> Adenosine + L-Homocysteine  (cytosol)
   Genes: WP_055423966.1

4. Cystathionine beta synthase, EC 4.2.1.22
   L-Homocysteine + L-Serine => L-Cystathionine + H2O  (cytosol)

5. Cystathionine b-lyase, EC 4.4.1.8
   L-Cystathionine + H2O => L-Homocysteine + Ammonium + Pyruvate  (cytosol)
   Genes: WP_055423145.1

6. Methionine synthase, EC 2.1.1.13
   5-Methyltetrahydrofolate + L-Homocysteine => H+ + L-Methionine + 5,6,7,8-Tetrahydrofolate  (cytosol)
   Genes: WP_055422435.1

7. Methionine adenosyltransferase, EC 2.5.1.6
   ATP + H2O + L-Methionine => S-Adenosyl-L-methionine + Phosphate + Diphosphate  (cytosol)
   Genes: WP_055423964.1

8. Cytosine 5 methyltransferase, EC 2.1.1.37
   S-Adenosyl-L-methionine + Cytosine <=> S-Adenosyl-L-homocysteine + H+ + 5-Methylcytosine  (cytosol)

9. Methionine oxidation (spontaneous)
   Hydrogen peroxide + L-Methionine => H2O + L-Methionine Sulfoxide  (cytosol)
   Genes: none (spontaneous)

10. L-methionine-S-oxide reductase, EC 1.8.4.14
   L-Methionine Sulfoxide + Reduced thioredoxin => H2O + L-Methionine + Oxidized thioredoxin  (cytosol)
   Genes: (WP_055422648.1 and WP_055422935.1) or (WP_055422935.1 and WP_055423815.1)

11. METS, EC 2.1.1.13
   5-Methyltetrahydrofolate + L-Homocysteine => L-Methionine + 5,6,7,8-Tetrahydrofolate  (cytosol)
   Genes: WP_055422435.1

Subsystem: Methionine Metabolism